Pyridoxine 5'-phosphate biosynthesis in Sousa chinensis

Class: Cofactor biosynthesis. Proteins placed by automatic annotation (unreviewed entries).

Sub-pathway: pyridoxine 5'-phosphate from D-erythrose 4-phosphate
Step 3 of 5: phosphoserine transaminase (EC 2.6.1.52). Genes: DBR06_SOUSAS14910015 (A0A484GQ58)
  O-phospho-L-serine + 2-oxoglutarate = 3-phosphooxypyruvate + L-glutamate [RHEA:14329]
